Fatty acid biosynthesis in Treponema peruense

Class: Lipid metabolism. Proteins placed by automatic annotation (unreviewed entries).

Member: 3-oxoacyl-[acyl-carrier-protein] reductase (EC 1.1.1.100). Genes: fabG (IWA51_09190, A0A7T3RCA0)
  a (3R)-hydroxyacyl-[ACP] + NADP(+) = a 3-oxoacyl-[ACP] + NADPH + H(+) [RHEA:17397]
Member: trans-2-enoyl-CoA reductase (NAD(+)) (EC 1.3.1.44). Genes: fabV (IWA51_12260, A0A7T3RDF6)
  a 2,3-saturated acyl-CoA + NAD(+) = a (2E)-enoyl-CoA + NADH + H(+) [RHEA:18177]
Member: beta-ketoacyl-[acyl-carrier-protein] synthase I (EC 2.3.1.41); beta-ketoacyl-[acyl-carrier-protein] synthase II (EC 2.3.1.179). Genes: fabF (IWA51_09185, A0A7T3RCE1), fabF (IWA51_04450, A0A7T3RF31)
  a fatty acyl-[ACP] + malonyl-[ACP] + H(+) = a 3-oxoacyl-[ACP] + holo-[ACP] + CO2 [RHEA:22836]
  (9Z)-hexadecenoyl-[ACP] + malonyl-[ACP] + H(+) = 3-oxo-(11Z)-octadecenoyl-[ACP] + holo-[ACP] + CO2 [RHEA:55040]
Other members. Genes: acpP (IWA51_06415, A0A7T3V4A0)
